Pathway: Autophagy - other - Lolium rigidum (rigid ryegrass)
KEGG pathway lrd04136
Organism: Lolium rigidum (rigid ryegrass) (Eukaryotes > Plants > Monocots > Grass family)
Derived from the reference map by orthology, which does not show that the pathway is active here.
Class: Cellular Processes > Transport and catabolism

Interactions and regulation (reference wiring, genes placed by orthology)
124654688 [RAPTOR] binds 124648759 [MTOR].
The complex of 124654688 [RAPTOR] + 124648759 [MTOR] inhibits the complex of 124702034 [ULK2] + 124674225 [ATG13]/124692480 [ATG13]/124703353 [ATG13] + 124647951 [ATG11]/124691801 [ATG11] + 124686828 [ATG101] by phosphorylation.
The complex of 124654688 [RAPTOR] + 124648759 [MTOR] activates 124653764 [IGBP1]/124655500 [IGBP1].
124653764 [IGBP1]/124655500 [IGBP1] activates 124651739 [PPP2C] group (124651739 [PPP2C], 124652037 [PPP2C], 124679520 [PPP2C], 124692028 [PPP2C], 124692035 [PPP2C], 124694253 [PPP2C], 124694417 [PPP2C], 124701530 [PPP2C], 124701535 [PPP2C], 124704603 [PPP2C]).
124651739 [PPP2C] group inhibits the complex of 124702034 [ULK2] + 124674225 [ATG13]/124692480 [ATG13]/124703353 [ATG13] + 124647951 [ATG11]/124691801 [ATG11] + 124686828 [ATG101] by dephosphorylation.
124702034 [ULK2] activates 124674225 [ATG13]/124692480 [ATG13]/124703353 [ATG13].
124674225 [ATG13]/124692480 [ATG13]/124703353 [ATG13] binds 124686828 [ATG101] and 124647951 [ATG11]/124691801 [ATG11].
124647951 [ATG11]/124691801 [ATG11] binds 124686828 [ATG101].
124685151 [PIK3C3] activates 1-Phosphatidyl-D-myo-inositol by phosphorylation.
124674764 [ATG10L]/124676955 [ATG10L] activates 124670078 [ATG12]/124671622 [ATG12]/124706806 [ATG12].
124689548 [ATG5]/124691456 [ATG5] binds 124670078 [ATG12]/124671622 [ATG12]/124706806 [ATG12].
124700564 [ATG16L1]/124704339 [ATG16L1] binds the complex of 124670078 [ATG12]/124671622 [ATG12]/124706806 [ATG12] + 124689548 [ATG5]/124691456 [ATG5].
The complex of 124700564 [ATG16L1]/124704339 [ATG16L1] + 124670078 [ATG12]/124671622 [ATG12]/124706806 [ATG12] + 124689548 [ATG5]/124691456 [ATG5] indirectly activates 124653248 [GABARAP] group (124653248 [GABARAP], 124672048 [GABARAP], 124673958 [GABARAP], 124674864 [GABARAP], 124675379 [GABARAP], 124688898 [GABARAP], 124688918 [GABARAP], 124688928 [GABARAP]).
The complex of 124700564 [ATG16L1]/124704339 [ATG16L1] + 124670078 [ATG12]/124671622 [ATG12]/124706806 [ATG12] + 124689548 [ATG5]/124691456 [ATG5] activates 124706246 [ATG3]/124708839 [ATG3].
124706246 [ATG3]/124708839 [ATG3] activates 124653248 [GABARAP] group.
124675410 [ATG4] activates 124653248 [GABARAP] group.
124675410 [ATG4] inhibits the complex of 124653248 [GABARAP] group + Phosphatidylethanolamine.
124661809 [ATG7] activates 124670078 [ATG12]/124671622 [ATG12]/124706806 [ATG12] and 124653248 [GABARAP] group.

Genes
124685151: phosphatidylinositol 3-kinase [K00914; EC 2.7.1.137]
124651739: serine/threonine-protein phosphatase PP2A-2 catalytic subunit-like [K04382; EC 3.1.3.16]
124652037: serine/threonine-protein phosphatase PP2A-2 catalytic subunit-like [K04382; EC 3.1.3.16]
124679520: serine/threonine-protein phosphatase PP2A-2 catalytic subunit-like isoform X1 [K04382; EC 3.1.3.16]
124692028: serine/threonine-protein phosphatase PP2A-3 catalytic subunit [K04382; EC 3.1.3.16]
124692035: serine/threonine-protein phosphatase PP2A-3 catalytic subunit [K04382; EC 3.1.3.16]
124694253: serine/threonine-protein phosphatase PP2A-1 catalytic subunit [K04382; EC 3.1.3.16]
124694417: serine/threonine-protein phosphatase PP2A-1 catalytic subunit [K04382; EC 3.1.3.16]
124701530: serine/threonine-protein phosphatase PP2A-4 catalytic subunit-like [K04382; EC 3.1.3.16]
124701535: serine/threonine-protein phosphatase PP2A-4 catalytic subunit-like [K04382; EC 3.1.3.16]
124704603: serine/threonine-protein phosphatase PP2A-2 catalytic subunit [K04382; EC 3.1.3.16]
124648759: serine/threonine-protein kinase TOR-like [K07203; EC 2.7.11.1]
124654688: regulatory-associated protein of TOR 1-like isoform X1 [K07204]
124702034: serine\/threonine-protein kinase ATG1c-like isoform X1 [K08269; EC 2.7.11.1]
124647951: autophagy-related protein 11-like [K08330]
124691801: autophagy-related protein 11-like isoform X1 [K08330]
124674225: autophagy-related protein 13a-like isoform X1 [K08331]
124692480: autophagy-related protein 13a-like [K08331]
124703353: autophagy-related protein 13b isoform X1 [K08331]
124693380: serine/threonine-protein kinase VPS15 isoform X1 [K08333; EC 2.7.11.1]
124661133: beclin-1-like protein [K08334]
124661152: beclin-1-like protein [K08334]
124670078: ubiquitin-like protein ATG12 [K08336]
124671622: ubiquitin-like protein ATG12 [K08336]
124706806: ubiquitin-like protein ATG12 [K08336]
124661809: ubiquitin-like modifier-activating enzyme atg7 [K08337]
124689548: autophagy protein 5-like [K08339]
124691456: autophagy protein 5-like [K08339]
124653248: autophagy-related protein 8D [K08341]
124672048: autophagy-related protein 8C-like [K08341]
124673958: autophagy-related protein 8A [K08341]
124674864: autophagy-related protein 8A [K08341]
124675379: autophagy-related protein 8C-like [K08341]
124688898: autophagy-related protein 8C [K08341]
124688918: autophagy-related protein 8C [K08341]
124688928: autophagy-related protein 8C [K08341]
124675410: cysteine protease ATG4B-like [K08342; EC 3.4.22.-]
124706246: autophagy-related protein 3-like [K08343]
124708839: autophagy-related protein 3-like [K08343]
124653764: PP2A regulatory subunit TAP46 [K17606]
124655500: PP2A regulatory subunit TAP46-like [K17606]
124674764: ubiquitin-like-conjugating enzyme ATG10 isoform X1 [K17888]
124676955: ubiquitin-like-conjugating enzyme ATG10 isoform X1 [K17888]
124700564: autophagy-related protein 16-like [K17890]
124704339: autophagy-related protein 16-like [K17890]
124647062: LOW QUALITY PROTEIN: autophagy-related protein 2-like [K17906]
124677255: autophagy-related protein 2-like [K17906]
124649904: autophagy-related protein 9-like isoform X1 [K17907]
124701887: autophagy-related protein 9-like [K17907]
124701891: autophagy-related protein 9-like [K17907]
124693364: autophagy-related protein 18b isoform X1 [K17908]
124686828: autophagy-related protein 101-like isoform X1 [K19730]
